# Ubiquinone and other terpenoid-quinone biosynthesis - Achromobacter spanius
KEGG pathway asw00130
Organism: Achromobacter spanius (Prokaryotes > Bacteria > Betaproteobacteria > Achromobacter)
Projected from a reference pathway through KEGG orthologs, so not all of it need apply to this organism.
Class: Metabolism > Metabolism of cofactors and vitamins

Ubiquinone (UQ), also called coenzyme Q, and plastoquinone (PQ) are electron carriers in oxidative phosphorylation and photosynthesis, respectively. The quinoid nucleus of ubiquinone is derived from the shikimate pathway; 4-hydroxybenzoate is directly formed from chorismate in bacteria, while it can be formed from either chorismate or tyrosine in yeast. The following biosynthesis of terpenoid moiety involves reactions of prenylation, decarboxylation, and three hydroxylations alternating with three methylations. The order of these reactions are somewhat different between bacteria and yeast. Phylloquinone (vitamin K1), menaquinone (vitamin K2), and tocopherol (vitamin E) are fat-soluble vitamins. Phylloquinone is a compound present in all photosynthetic plants serving as a cofactor for photosystem I-mediated electron transport. Menaquinone is an obligatory component of the electron-transfer pathway in bacteria.

Ubiquinone biosynthesis, prokaryotes, chorismate (+ polyprenyl-PP) => ubiquinol (module M00117, complete in this genome):
(1) Chorismate <=> 4-Hydroxybenzoate. 4-Hydroxybenzoate + Pyruvate <=> Chorismate (R01302, EC 4.1.3.40). Catalysed by chorismate lyase: CVS48_16575.
(2) 4-Hydroxybenzoate + all-trans-Polyprenyl diphosphate => 4-Hydroxy-3-polyprenylbenzoate. all-trans-Polyprenyl diphosphate + 4-Hydroxybenzoate <=> 4-Hydroxy-3-polyprenylbenzoate + Diphosphate (R05000, EC 2.5.1.39). Catalysed by 4-hydroxybenzoate polyprenyltransferase: CVS48_06890.
(3) 4-Hydroxy-3-polyprenylbenzoate => 2-Polyprenylphenol. 2-Polyprenylphenol + CO2 <=> 4-Hydroxy-3-polyprenylbenzoate (R04985, EC 4.1.1.98). Catalysed by 4-hydroxy-3-polyprenylbenzoate decarboxylase: CVS48_13085; flavin prenyltransferase: CVS48_09095.
(4) 2-Polyprenylphenol => 2-Polyprenyl-6-hydroxyphenol. 2-Polyprenylphenol + NADPH + H+ + Oxygen <=> 2-Polyprenyl-6-hydroxyphenol + NADP+ + H2O (R08768, EC 1.14.13.240). Catalysed by 2-polyprenylphenol 6-hydroxylase: CVS48_04210.
(5) 2-Polyprenyl-6-hydroxyphenol => 2-Polyprenyl-6-methoxyphenol. 2-Polyprenyl-6-hydroxyphenol + S-Adenosyl-L-methionine <=> 2-Polyprenyl-6-methoxyphenol + S-Adenosyl-L-homocysteine (R08769, EC 2.1.1.222). Catalysed by 2-polyprenyl-6-hydroxyphenyl methylase / 3-demethylubiquinone-9 3-methyltransferase: CVS48_27540.
(6) 2-Polyprenyl-6-methoxyphenol => 2-Methoxy-6-all-trans-polyprenyl-1,4-benzoquinol. 2-Polyprenyl-6-methoxyphenol + Oxygen <=> 2-Methoxy-6-all-trans-polyprenyl-1,4-benzoquinol + H2O (R12658, EC 1.14.13.-). Catalysed by 2-octaprenyl-6-methoxyphenol hydroxylase: CVS48_01400.
(7) 2-Methoxy-6-all-trans-polyprenyl-1,4-benzoquinol => 5-Methoxy-2-methyl-3-(all-trans-polyprenyl)benzene-1,4-diol. S-Adenosyl-L-methionine + 2-Methoxy-6-all-trans-polyprenyl-1,4-benzoquinol <=> S-Adenosyl-L-homocysteine + 5-Methoxy-2-methyl-3-(all-trans-polyprenyl)benzene-1,4-diol (R09737, EC 2.1.1.201). Catalysed by demethylmenaquinone methyltransferase / 2-methoxy-6-polyprenyl-1,4-benzoquinol methylase: CVS48_03745.
(8) 5-Methoxy-2-methyl-3-(all-trans-polyprenyl)benzene-1,4-diol => 3-Demethylubiquinol. 5-Methoxy-2-methyl-3-(all-trans-polyprenyl)benzene-1,4-diol + Reduced acceptor + Oxygen <=> 3-Demethylubiquinol + Acceptor + H2O (R12067, EC 1.14.99.60). Catalysed by 3-demethoxyubiquinol 3-hydroxylase: CVS48_10670.
(9) 3-Demethylubiquinol => Ubiquinol. S-Adenosyl-L-methionine + 3-Demethylubiquinol <=> S-Adenosyl-L-homocysteine + Ubiquinol (R12657, EC 2.1.1.64). Catalysed by 2-polyprenyl-6-hydroxyphenyl methylase / 3-demethylubiquinone-9 3-methyltransferase: CVS48_27540.

Further reactions:
* Demethylmenaquinol => Menaquinol. Demethylmenaquinol + S-Adenosyl-L-methionine <=> Menaquinol + S-Adenosyl-L-homocysteine (R09736, EC 2.1.1.163). Catalysed by demethylmenaquinone methyltransferase / 2-methoxy-6-polyprenyl-1,4-benzoquinol methylase: CVS48_03745.
* Links 2-Polyprenyl-3-methyl-6-methoxy-1,4-benzoquinone and 2-Polyprenyl-3-methyl-5-hydroxy-6-methoxy-1,4-benzoquinone. 2-Polyprenyl-3-methyl-6-methoxy-1,4-benzoquinone + Reduced acceptor + Oxygen <=> 2-Polyprenyl-3-methyl-5-hydroxy-6-methoxy-1,4-benzoquinone + Acceptor + H2O (R08775, EC 1.14.13.-). Catalysed by 3-demethoxyubiquinol 3-hydroxylase: CVS48_10670.
* 3-(4-Hydroxyphenyl)pyruvate => Homogentisate. 3-(4-Hydroxyphenyl)pyruvate + Oxygen <=> Homogentisate + CO2 (R02521, EC 1.13.11.27). Catalysed by 4-hydroxyphenylpyruvate dioxygenase: hppD (CVS48_02570).
* 4-Hydroxybenzoyl-CoA => 4-Hydroxybenzoate. 4-Hydroxybenzoyl-CoA + H2O <=> 4-Hydroxybenzoate + CoA (R01301, EC 3.1.2.23). Catalysed by 4-hydroxybenzoyl-CoA thioesterase: CVS48_03405.
* 2-Polyprenyl-6-methoxyphenol + Oxygen <=> 2-Polyprenyl-6-methoxy-1,4-benzoquinone + H2O (R08773, EC 1.14.13.-). Catalysed by 2-octaprenyl-6-methoxyphenol hydroxylase: CVS48_01400.
* 2-Polyprenyl-6-methoxy-1,4-benzoquinone + S-Adenosyl-L-methionine <=> 2-Polyprenyl-3-methyl-6-methoxy-1,4-benzoquinone + S-Adenosyl-L-homocysteine (R08774). Catalysed by demethylmenaquinone methyltransferase / 2-methoxy-6-polyprenyl-1,4-benzoquinol methylase: CVS48_03745.

Modules complete in this genome:
* Ubiquinone biosynthesis, prokaryotes, chorismate (+ polyprenyl-PP) => ubiquinol (M00117)
